Pathway: Glycine, serine and threonine metabolism - Pseudotamlana carrageenivorans
KEGG pathway taj00260
Organism: Pseudotamlana carrageenivorans (Prokaryotes > Bacteria > Bacteroidota > Pseudotamlana)
Genes are placed on KEGG's reference pathway by orthology. The organism may not use every step.
Class: Metabolism > Amino acid metabolism

[Threonine biosynthesis, aspartate => homoserine => threonine (module M00018, complete in this genome)]
(1) L-Aspartate => 4-Phospho-L-aspartate. ATP + L-Aspartate <=> ADP + 4-Phospho-L-aspartate (R00480, EC 2.7.2.4). Catalysed by aspartate kinase: C1A40_04575, C1A40_08920; bifunctional aspartokinase / homoserine dehydrogenase 1: C1A40_09645, C1A40_15200.
(2) 4-Phospho-L-aspartate => L-Aspartate 4-semialdehyde. L-Aspartate 4-semialdehyde + Orthophosphate + NADP+ <=> 4-Phospho-L-aspartate + NADPH + H+ (R02291, EC 1.2.1.11). Catalysed by aspartate-semialdehyde dehydrogenase: C1A40_07270.
(3) L-Aspartate 4-semialdehyde <=> L-Homoserine. L-Homoserine + NAD+ <=> L-Aspartate 4-semialdehyde + NADH + H+ (R01773, EC 1.1.1.3). Catalysed by bifunctional aspartokinase / homoserine dehydrogenase 1: C1A40_09645, C1A40_15200. Alternatively: L-Homoserine + NADP+ <=> L-Aspartate 4-semialdehyde + NADPH + H+ (R01775, EC 1.1.1.3). Catalysed by bifunctional aspartokinase / homoserine dehydrogenase 1: C1A40_09645, C1A40_15200.
(4) L-Homoserine => O-Phospho-L-homoserine. ATP + L-Homoserine <=> ADP + O-Phospho-L-homoserine (R01771, EC 2.7.1.39). Catalysed by homoserine kinase: C1A40_15195.
(5) O-Phospho-L-homoserine => L-Threonine. O-Phospho-L-homoserine + H2O <=> L-Threonine + Orthophosphate (R01466, EC 4.2.3.1). Catalysed by threonine synthase: C1A40_15190.

[Glycine cleavage system (module M00621, complete in this genome)]
(1) Glycine + Lipoylprotein <=> [Protein]-S8-aminomethyldihydrolipoyllysine + CO2 (R03425, EC 1.4.4.2). Catalysed by glycine cleavage system P protein (glycine dehydrogenase): gcvP (C1A40_04005).
(2) [Protein]-S8-aminomethyldihydrolipoyllysine + Tetrahydrofolate <=> Dihydrolipoylprotein + 5,10-Methylenetetrahydrofolate + Ammonia (R04125, EC 2.1.2.10). Catalysed by glycine cleavage system T protein (aminomethyltransferase): gcvT (C1A40_15170).
(3) Dihydrolipoylprotein => Lipoylprotein. Dihydrolipoylprotein + NAD+ <=> Lipoylprotein + NADH + H+ (R03815, EC 1.8.1.4). Catalysed by dihydrolipoyl dehydrogenase: lpdA (C1A40_12335), lpdA (C1A40_16760).
(4) From the substrate of step 2: Glycine + Tetrahydrofolate => Ammonia + 5,10-Methylenetetrahydrofolate. Glycine + Tetrahydrofolate + NAD+ <=> 5,10-Methylenetetrahydrofolate + Ammonia + CO2 + NADH + H+ (R01221, EC 1.4.1.27). Catalysed by glycine cleavage system P protein (glycine dehydrogenase): gcvP; dihydrolipoyl dehydrogenase: lpdA; glycine cleavage system T protein (aminomethyltransferase): gcvT; glycine cleavage system H protein: gcvH (C1A40_04940).

[Serine biosynthesis, glycerate-3P => serine (module M00020, partly present)]
(1) 3-Phospho-D-glycerate <=> 3-Phosphonooxypyruvate. 3-Phospho-D-glycerate + NAD+ <=> 3-Phosphonooxypyruvate + NADH + H+ (R01513, EC 1.1.1.95). Catalysed by D-3-phosphoglycerate dehydrogenase / 2-oxoglutarate reductase: C1A40_00555, C1A40_04605.
(2) 3-Phosphonooxypyruvate <=> O-Phospho-L-serine. O-Phospho-L-serine + 2-Oxoglutarate <=> 3-Phosphonooxypyruvate + L-Glutamate (R04173, EC 2.6.1.52). Catalysed by phosphoserine aminotransferase: C1A40_00550.
(3) O-Phospho-L-serine => L-Serine. Reaction R00582. No gene is listed for this step.

[Further reactions]
* Glycine <=> L-Serine. 5,10-Methylenetetrahydrofolate + Glycine + H2O <=> Tetrahydrofolate + L-Serine (R00945, EC 2.1.2.1). Catalysed by glycine hydroxymethyltransferase: glyA (C1A40_00285).
* L-Serine => Pyruvate. L-Serine <=> Pyruvate + Ammonia (R00220, EC 4.3.1.19). Catalysed by threonine dehydratase: C1A40_09530.
* L-Serine + L-Homocysteine => L-Cystathionine. L-Serine + L-Homocysteine <=> L-Cystathionine + H2O (R01290, EC 4.2.1.22). Catalysed by cystathionine beta-synthase: C1A40_14920.
* L-Threonine <=> Glycine. L-Threonine <=> Glycine + Acetaldehyde (R00751, EC 4.1.2.48). Catalysed by threonine aldolase: C1A40_14900.
* Glycine <=> L-2-Amino-3-oxobutanoic acid. Acetyl-CoA + Glycine <=> CoA + L-2-Amino-3-oxobutanoic acid (R00371, EC 2.3.1.29). Catalysed by glycine C-acetyltransferase: kbl (C1A40_07565), C1A40_14925.
* Glycine <=> L-Allothreonine. L-Allothreonine <=> Glycine + Acetaldehyde (R06171, EC 4.1.2.48). Catalysed by threonine aldolase: C1A40_14900.
* L-Threonine => 2-Oxobutanoate. L-Threonine <=> 2-Oxobutanoate + Ammonia (R00996, EC 4.3.1.19). Catalysed by threonine dehydratase: C1A40_09530.
* L-Serine => L-Cysteine. L-Serine + Hydrogen sulfide <=> L-Cysteine + H2O (R00891, EC 4.2.1.22). Catalysed by cystathionine beta-synthase: C1A40_14920.
* L-Serine => Phosphatidylserine. CDP-diacylglycerol + L-Serine <=> CMP + Phosphatidylserine (R01800, EC 2.7.8.8). Catalysed by CDP-diacylglycerol---serine O-phosphatidyltransferase: C1A40_00785.
* L-Serine => L-Tryptophan. L-Serine + Indoleglycerol phosphate <=> L-Tryptophan + D-Glyceraldehyde 3-phosphate + H2O (R02722, EC 4.2.1.20). Catalysed by tryptophan synthase alpha chain: C1A40_11440; tryptophan synthase beta chain: trpB (C1A40_11445).
* D-Glycerate <=> Hydroxypyruvate. D-Glycerate + NAD+ <=> Hydroxypyruvate + NADH + H+ (R01388, EC 1.1.1.29). Catalysed by glycerate dehydrogenase: C1A40_15880.
* D-Glycerate => 2-Phospho-D-glycerate. D-Glycerate + ATP <=> 2-Phospho-D-glycerate + ADP (R08572, EC 2.7.1.165). Catalysed by glycerate 2-kinase: C1A40_09190.
* 2-Phospho-D-glycerate <=> 3-Phospho-D-glycerate (R01518, EC 5.4.2.12). Catalysed by 2,3-bisphosphoglycerate-independent phosphoglycerate mutase: C1A40_02655.

[Modules complete in this genome]
* Threonine biosynthesis, aspartate => homoserine => threonine (M00018)
* Glycine cleavage system (M00621)
